Phytohormone action > signalling peptides > NCRP (non-cysteine-rich-peptide) category > CLE-TDIF-peptide activity > TDIF-peptide receptor (PXY)
Punica granatum, MapMan bin assignment (PLAZA 5.0)

Identifier: 11.10.1.9.2
Parent bin: Phytohormone action > signalling peptides > NCRP (non-cysteine-rich-peptide) category > CLE-TDIF-peptide activity

Genes assigned to this bin (2):
- PGR042G2807
- PGR142G1963
